GPCPD1
Organism: Homo sapiens
Evidence: text mining, prediction, high-throughput screens or automatic expansion of pathway diagrams; not curated as such by hand
Identifier: Q9NPB8
Protein name: Glycerophosphocholine phosphodiesterase GPCPD1

Text-mined or predicted regulation:
Transcription factors without a cited paper, each regulates transcription of GPCPD1: ATF2, BACH2, CDX2, EBF1, GABPA, GLYR1, HOXA9, JUNB, MEF2A, MEF2B, MEF2C, NFATC1, NFIC, PAX6, RUNX3, STAT5A, TBX21, TCF7, TERF2, ZNF384 [ReMap, DoRothEA confidence D]; BCL6 [HOCOMOCO, JASPAR, ReMap, DoRothEA confidence C]; CEBPA, CTCF, E2F4, EGR1, ESR1, ETS1, FOXA1, GATA2, GATA3, HNF4A, MITF, RUNX1, SOX2, TFAP2C [PAZAR, DoRothEA confidence D]; CEBPB, EP300, JUN, JUND, REST, RFX5, STAT3 [ENCODE-distal]; CREM [ARACNe-GTEx, HOCOMOCO, ReMap, DoRothEA confidence B]; FOS [ENCODE-distal, PAZAR, DoRothEA confidence D]; FOXP1 [HOCOMOCO, ReMap, DoRothEA confidence C]; POU2F2, SPI1 [JASPAR, ReMap, DoRothEA confidence C]; RBPJ [ARACNe-GTEx, ReMap, DoRothEA confidence C]; STAT1 [HOCOMOCO, PAZAR, ReMap, DoRothEA confidence B]